Organism: Brassica napus
Source: MapMan bin assignment (PLAZA 5.0)

Genes assigned to this bin (2):
- A07p39910
- C06p48140

MapMan bin: Carbohydrate metabolism > plastidial glycolysis > enolase
Identifier: 3.12.7
Parent bin: Carbohydrate metabolism > plastidial glycolysis
